Carbohydrate-active enzymes of one genome, by CAZy family (locus or protein name [GenBank protein]).
Glycoside Hydrolases (GH) in 116 proteins; GlycosylTransferases (GT) in 78 proteins; Polysaccharide Lyases (PL) in 15 proteins; Carbohydrate Esterases (CE) in 17 proteins; Carbohydrate-Binding Modules (CBM) in 51 proteins

GH1 (5): WMF44_18805 [XXS02140.1]; WMF44_23300 [XXS03015.1]; WMF44_16420 [XXS01673.1]; WMF44_22745 [XXS02907.1]; WMF44_41035 [XXR96809.1]
GH2 (1): WMF44_16405 [XXS01670.1]
GH3 (4): WMF44_36360 [XXR95889.1]; WMF44_23275 (NagZ) [XXS03010.1]; WMF44_45640 [XXR97707.1]; WMF44_14085 [XXS01214.1]
GH5 (9): WMF44_28840 [XXR94432.1]; WMF44_30695 [XXR94777.1]; WMF44_04970 [XXR99430.1]; WMF44_07955 (fragment) [XXS00018.1]; WMF44_43200 [XXR97235.1]; WMF44_26255 [XXR93929.1]; WMF44_03750 (fragment) [XXR99188.1]; WMF44_32265 [XXR95088.1]; WMF44_14965 [XXS01388.1]
GH6 (1): WMF44_43135 [XXR97222.1]
GH8 (3): WMF44_29715 [XXR94600.1]; WMF44_16320 [XXS01653.1]; WMF44_17165 [XXS01818.1]
GH9 (1): WMF44_28625 [XXR94389.1]
GH10 (5): WMF44_24785 [XXR93636.1]; WMF44_17905 (fragment) [XXS01964.1]; WMF44_37685 [XXR96150.1]; WMF44_35350 [XXR95690.1]; WMF44_11735 [XXS00761.1]
GH10+CBM22 (1): WMF44_46090 [XXR97795.1]
GH11 (3): WMF44_21615 [XXS02685.1]; WMF44_15485 [XXS01488.1]; WMF44_05260 [XXR99488.1]
GH12 (1): WMF44_30750 [XXR94788.1]
GH13 (6): WMF44_41630 [XXR96926.1]; WMF44_36110 [XXR95840.1]; WMF44_27220 [XXR94115.1]; WMF44_02090 (TreS) [XXR98866.1]; WMF44_16450 [XXS01679.1]; WMF44_12925 (TreY) [XXS00994.1]
GH15 (3): WMF44_42970 [XXR97189.1]; WMF44_04315 [XXR99301.1]; WMF44_35515 [XXR95723.1]
GH15+CBM20 (1): WMF44_21725 [XXS02707.1]
GH16 (2): WMF44_24780 [XXR93635.1]; WMF44_36105 (fragment) [XXR95839.1]
GH18 (2): WMF44_45045 [XXR97591.1]; WMF44_32575 [XXR95149.1]
GH23 (4): WMF44_32840 [XXR95200.1]; WMF44_05170 [XXR99470.1]; WMF44_20850 [XXS02539.1]; WMF44_13215 [XXS01049.1]
GH23+CBM50 (1): WMF44_26655 [XXR94006.1]
GH23+CBM50+CBM50 (1): WMF44_08625 [XXS00152.1]
GH25 (2): WMF44_22070 [XXS02773.1]; WMF44_43775 [XXR97346.1]
GH26 (2): WMF44_26020 [XXR93882.1]; WMF44_04515 [XXR99341.1]
GH28 (1): WMF44_33870 (fragment) [XXR95400.1]
GH30 (2): WMF44_09845 [XXS00393.1]; WMF44_05265 [XXR99489.1]
GH31 (1): WMF44_18785 [XXS02136.1]
GH35 (1): WMF44_40745 [XXR96751.1]
GH43 (2): WMF44_06825 [XXR99796.1]; WMF44_08035 [XXS00034.1]
GH43+CBM13 (2): WMF44_35390 [XXR95698.1]; WMF44_21665 [XXS02695.1]
GH43+CBM6 (2): WMF44_16710 [XXS01731.1]; WMF44_10610 [XXS00544.1]
GH43+CBM91 (3): WMF44_14560 [XXS01308.1]; WMF44_26120 [XXR93902.1]; WMF44_00665 [XXR98588.1]
GH43+CBM91+CBM6 (1): WMF44_17835 [XXS01950.1]
GH53 (2): WMF44_09880 [XXS00400.1]; WMF44_35600 [XXR95739.1]
GH57 (1): WMF44_08770 [XXS00181.1]
GH62 (1): WMF44_41985 [XXR96996.1]
GH65 (1): WMF44_43345 [XXR97262.1]
GH67 (1): WMF44_05530 [XXR99541.1]
GH77 (2): WMF44_12860 [XXS00981.1]; WMF44_02035 [XXR98855.1]
GH81 (1): WMF44_37755 [XXR96164.1]
GH94 (1): WMF44_34265 [XXR95477.1]
GH105 (1): WMF44_05565 [XXR99546.1]
GH113 (1): WMF44_06960 [XXR99822.1]
GH114 (2): WMF44_21895 [XXS02740.1]; WMF44_39910 [XXR96585.1]
GH115 (1): WMF44_35595 [XXR95738.1]
GH116 (1): WMF44_23935 [XXS03140.1]
GH123 (1): WMF44_10710 [XXS00562.1]
GH128 (1): WMF44_07265 (fragment) [XXR99883.1]
GH133 (3): WMF44_13355 [XXS01077.1]; WMF44_38020 [XXR96217.1]; WMF44_12310 [XXS00872.1]
GH152 (1): WMF44_00790 [XXR98613.1]
GH171 (1): WMF44_43060 [XXR97207.1]
GH172 (1): WMF44_17925 [XXS01968.1]
GH176 (1): WMF44_08225 [XXS00072.1]
GHnc (4): WMF44_07500 [XXR99927.1]; WMF44_39370 [XXR96483.1]; WMF44_37910 [XXR96195.1]; WMF44_00515 [XXR98558.1]
GT1 (3): WMF44_10080 [XXS00439.1]; WMF44_47605 [XXR98094.1]; WMF44_16615 (fragment) [XXS01712.1]
GT2 (19): WMF44_45895 [XXR97757.1]; WMF44_46715 [XXR97917.1]; WMF44_39175 [XXR96447.1]; WMF44_42825 [XXR97160.1]; WMF44_35330 [XXR95686.1]; WMF44_31065 [XXR94850.1]; WMF44_10650 [XXS00552.1]; WMF44_46280 [XXR97833.1]; WMF44_04755 [XXR99388.1]; WMF44_02465 [XXR98936.1]; WMF44_35935 [XXR95806.1]; WMF44_13375 [XXS01081.1]; WMF44_38940 [XXR96400.1]; WMF44_19570 [XXS02290.1]; WMF44_29535 [XXR94566.1]; WMF44_36915 [XXR95997.1]; WMF44_26015 [XXR93881.1]; WMF44_41960 [XXR96991.1]; WMF44_08345 [XXS00096.1]
GT2+GT2 (1): WMF44_11465 [XXS00708.1]
GT2+GTnc+GT2 (1): WMF44_44550 [XXR97494.1]
GT4 (31): WMF44_28915 [XXR94447.1]; WMF44_05775 [XXR99587.1]; WMF44_30730 [XXR94784.1]; WMF44_07035 [XXR99837.1]; WMF44_09400 [XXS00305.1]; WMF44_16410 (fragment) [XXS01671.1]; WMF44_03955 [XXR99229.1]; WMF44_17345 [XXS01854.1]; WMF44_03125 [XXR99065.1]; WMF44_05740 [XXR99581.1]; WMF44_47405 [XXR98054.1]; WMF44_07040 [XXR99838.1]; WMF44_29405 [XXR94542.1]; WMF44_05765 [XXR99586.1]; WMF44_35710 [XXR95761.1]; WMF44_23015 [XXS02961.1]; WMF44_33230 [XXR95276.1]; WMF44_38780 [XXR96368.1]; WMF44_47490 [XXR98071.1]; WMF44_05725 [XXR99578.1]; WMF44_23020 (fragment) [XXS02962.1]; WMF44_35630 [XXR95745.1]; WMF44_19460 [XXS02271.1]; WMF44_34870 [XXR95595.1]; WMF44_04890 [XXS03235.1]; WMF44_05705 [XXR99574.1]; WMF44_37160 [XXR96046.1]; WMF44_38810 [XXR96374.1]; WMF44_47795 [XXR98130.1]; WMF44_35725 [XXR95764.1]; WMF44_05735 [XXR99580.1]
GT5 (2): WMF44_16930 (GlgA) [XXS01774.1]; WMF44_05910 [XXR99614.1]
GT20 (2): WMF44_17670 [XXS01919.1]; WMF44_02825 [XXR99006.1]
GT21 (1): WMF44_48950 [XXR98355.1]
GT26 (1): WMF44_35295 [XXR95679.1]
GT28 (1): WMF44_08965 (MurG) [XXS00219.1]
GT35 (1): WMF44_23825 [XXS03118.1]
GT41 (1): WMF44_36455 [XXR95907.1]
GT51 (4): WMF44_23925 (PbpC) [XXS03138.1]; WMF44_13995 [XXS01197.1]; WMF44_27555 [XXR94179.1]; WMF44_00210 [XXR98497.1]
GT89 (2): WMF44_00315 [XXR98518.1]; WMF44_16005 [XXS01591.1]
GT119 (2): WMF44_08960 (FtsW) [XXS00218.1]; WMF44_13030 (RodA) [XXS01014.1]
GTnc (5): WMF44_13370 [XXS01080.1]; WMF44_17005 [XXS01788.1]; WMF44_35715 [XXR95762.1]; WMF44_47495 [XXR98072.1]; WMF44_05720 [XXR99577.1]
PL1 (4): WMF44_25770 [XXR93832.1]; WMF44_36065 [XXR95831.1]; WMF44_26220 [XXR93922.1]; WMF44_31350 [XXR94907.1]
PL3 (1): WMF44_18560 [XXS02091.1]
PL9 (2): WMF44_04445 [XXR99327.1]; WMF44_37125 [XXR96039.1]
PL11 (1): WMF44_16350 [XXS01659.1]
PL12 (1): WMF44_38785 [XXR96369.1]
PL42 (1): WMF44_49305 [XXR98424.1]
PLnc (2): WMF44_05560 [XXR99545.1]; WMF44_06405 [XXR99712.1]
CE1 (3): WMF44_22645 [XXS02887.1]; WMF44_35540 [XXR95728.1]; WMF44_17730 [XXS01929.1]
CE2 (1): WMF44_30705 [XXR94779.1]
CE3 (2): WMF44_37175 [XXR96049.1]; WMF44_24835 [XXR93646.1]
CE4 (1): WMF44_44835 [XXR97550.1]
CE6 (1): WMF44_49295 [XXR98422.1]
CE8 (1): WMF44_21950 [XXS02751.1]
CE12 (1): WMF44_08050 [XXS00037.1]
CE15 (5): WMF44_29255 [XXR94513.1]; WMF44_11885 [XXS00791.1]; WMF44_27925 (fragment) [XXR94253.1]; WMF44_05545 (fragment) [XXS03333.1]; WMF44_11630 [XXS00740.1]
CEnc (1): WMF44_24810 [XXR93641.1]
CBM2 (3): WMF44_45390 [XXR97659.1]; WMF44_14770 [XXS01350.1]; WMF44_47555 [XXR98084.1]
CBM2+CBM63 (1): WMF44_28340 [XXR94332.1]
CBM2+GH10 (1): WMF44_25150 [XXR93708.1]
CBM2+GH11 (1): WMF44_29935 [XXS03292.1]
CBM2+PL11 (1): WMF44_08055 [XXS00038.1]
CBM3 (2): WMF44_08205 [XXS00068.1]; WMF44_00370 (fragment) [XXR98529.1]
CBM3+GHnc (1): WMF44_21620 [XXS02686.1]
CBM4 (1): WMF44_08175 [XXS00062.1]
CBM4+GH9 (1): WMF44_11955 [XXS00805.1]
CBM5 (1): WMF44_04155 [XXR99269.1]
CBM12+CBM12+GH18 (1): WMF44_21630 [XXS02688.1]
CBM13 (3): WMF44_35480 [XXR95716.1]; WMF44_14845 [XXS01365.1]; WMF44_08155 [XXS00058.1]
CBM13+CE1 (1): WMF44_04190 [XXR99276.1]
CBM13+GH62 (1): WMF44_24755 [XXR93630.1]
CBM32 (1): WMF44_45470 [XXR97673.1]
CBM42+GH43 (1): WMF44_06815 (fragment) [XXR99794.1]
CBM48+GH13 (5): WMF44_38025 (TreZ) [XXR96218.1]; WMF44_24360 (GlgB) [XXS03222.1]; WMF44_12930 (TreZ) [XXS00995.1]; WMF44_07055 (GlgX) [XXR99841.1]; WMF44_12865 (GlgX) [XXS00982.1]
CBM50 (4): WMF44_42250 [XXR97048.1]; WMF44_33005 [XXR95231.1]; WMF44_01745 [XXR98801.1]; WMF44_40400 [XXR96682.1]
CBM51 (1): WMF44_11460 [XXS00707.1]
CBM57+GH11 (1): WMF44_49335 (fragment) [XXR98430.1]
CBM63 (1): WMF44_41090 [XXR96820.1]
CBM67+PL1 (1): WMF44_26240 [XXR93926.1]
CBM84+PL3 (1): WMF44_26380 [XXR93953.1]
CBMnc+CBMnc (1): WMF44_11995 [XXS00813.1]
CBMnc+GH10 (1): WMF44_24750 [XXR93629.1]

Together, these records describe Sorangium sp. So ce426.